# RNA processing > pre-mRNA splicing > spliceosome-associated non-snRNP factor activities > SMU splicing factor complex > component SMU1

Organism: Solanum tuberosum
Source: MapMan bin assignment (PLAZA 5.0)

Genes assigned to this bin (1):
- LOC102601072 (suppressor of mec-8 and unc-52 protein homolog 1)

Identifier: 16.2.6.10.1
Parent bin: RNA processing > pre-mRNA splicing > spliceosome-associated non-snRNP factor activities > SMU splicing factor complex
